EMBL GEMs Henriciella litoralis DSM 22014: Purine metabolism
Organism: Henriciella litoralis DSM 22014
3 reactions and 1 gene.
The model file names no subsystems; reactions are grouped by the subsystem or pathway that their identifiers have in BiGG, VMH, KEGG or MetaCyc, so a group may be only a fragment of its pathway.

1. Deoxyadenosine kinase, EC 2.7.1.76
   ATP + Deoxyadenosine => ADP + DAMP + H+  (cytosol)

2. Deoxyguanosine kinase, EC 2.7.1.113, 2.7.1.145, 2.7.1.74
   ATP + Deoxyguanosine => ADP + DGMP + H+  (cytosol)

3. Gnnuc, EC 3.2.2.8
   Guanosine + H2O => Guanine + D-Ribose  (cytosol)
   Genes: WP_084419847.1